# Protein biosynthesis > ribosome biogenesis > large ribosomal subunit (LSU) > LSU proteome > component RPL5

Organism: Oropetium thomaeum
Source: MapMan bin assignment (PLAZA 5.0)

Genes assigned to this bin (1):
- Ot_Chr3_g13070

Identifier: 17.1.2.1.3
Parent bin: Protein biosynthesis > ribosome biogenesis > large ribosomal subunit (LSU) > LSU proteome
